# Protein biosynthesis > ribosome biogenesis > small ribosomal subunit (SSU) > SSU processome > pre-40S ribosomal subunit nuclear assembly

Organism: Tarenaya hassleriana
Source: MapMan bin assignment (PLAZA 5.0)

Protein biosynthesis > ribosome biogenesis > small ribosomal subunit (SSU) > SSU processome > pre-40S ribosomal subunit nuclear assembly > MPP10 module (3):
THA.LOC104800270, THA.LOC104820981, THA.LOC104824184

Protein biosynthesis > ribosome biogenesis > small ribosomal subunit (SSU) > SSU processome > pre-40S ribosomal subunit nuclear assembly > assembly factor (UTP7) (1):
THA.LOC104826968

Protein biosynthesis > ribosome biogenesis > small ribosomal subunit (SSU) > SSU processome > pre-40S ribosomal subunit nuclear assembly > assembly factor (UTP14) (1):
- THA.LOC104801276

Protein biosynthesis > ribosome biogenesis > small ribosomal subunit (SSU) > SSU processome > pre-40S ribosomal subunit nuclear assembly > assembly factor (UTP11) (2):
THA.LOC104802556, THA.LOC104820245

Protein biosynthesis > ribosome biogenesis > small ribosomal subunit (SSU) > SSU processome > pre-40S ribosomal subunit nuclear assembly > assembly factor (NOC4) (1):
- THA.LOC104819692

Protein biosynthesis > ribosome biogenesis > small ribosomal subunit (SSU) > SSU processome > pre-40S ribosomal subunit nuclear assembly > assembly factor (SWA3/RH36) (1):
- THA.LOC104812370

Protein biosynthesis > ribosome biogenesis > small ribosomal subunit (SSU) > SSU processome > pre-40S ribosomal subunit nuclear assembly > assembly factor (FAP7) (2):
THA.LOC104799485, THA.LOC104814839

Protein biosynthesis > ribosome biogenesis > small ribosomal subunit (SSU) > SSU processome > pre-40S ribosomal subunit nuclear assembly > UtpA module (4):
- THA.LOC104825785
- THA.LOC104802213
- THA.LOC104824968
- THA.LOC104811536

Protein biosynthesis > ribosome biogenesis > small ribosomal subunit (SSU) > SSU processome > pre-40S ribosomal subunit nuclear assembly > UtpB module (7):
- THA.LOC104802568
- THA.LOC104806309
- THA.LOC104806394
- THA.LOC104812492
- THA.LOC104815310
- THA.LOC104820227
- THA.LOC104827198

Protein biosynthesis > ribosome biogenesis > small ribosomal subunit (SSU) > SSU processome > pre-40S ribosomal subunit nuclear assembly > UtpC module (2):
- THA.LOC104805544
- THA.LOC104809497

Protein biosynthesis > ribosome biogenesis > small ribosomal subunit (SSU) > SSU processome > pre-40S ribosomal subunit nuclear assembly > assembly factor (ENP1) (1):
- THA.LOC104814384

Protein biosynthesis > ribosome biogenesis > small ribosomal subunit (SSU) > SSU processome > pre-40S ribosomal subunit nuclear assembly > assembly factor (UTP2/NOP14) (1):
THA.LOC104821991

Protein biosynthesis > ribosome biogenesis > small ribosomal subunit (SSU) > SSU processome > pre-40S ribosomal subunit nuclear assembly > assembly factor (Sof1) (1):
- THA.LOC104804051

Protein biosynthesis > ribosome biogenesis > small ribosomal subunit (SSU) > SSU processome > pre-40S ribosomal subunit nuclear assembly > assembly factor (Rrp9/YAO1) (2):
THA.LOC104812393, THA.LOC104806253

Protein biosynthesis > ribosome biogenesis > small ribosomal subunit (SSU) > SSU processome > pre-40S ribosomal subunit nuclear assembly > assembly factor (RRP5) (1):
THA.LOC104826779

Identifier: 17.1.3.2.1
Parent bin: Protein biosynthesis > ribosome biogenesis > small ribosomal subunit (SSU) > SSU processome
Child terms with annotated genes: Protein biosynthesis > ribosome biogenesis > small ribosomal subunit (SSU) > SSU processome > pre-40S ribosomal subunit nuclear assembly > MPP10 module (3); Protein biosynthesis > ribosome biogenesis > small ribosomal subunit (SSU) > SSU processome > pre-40S ribosomal subunit nuclear assembly > assembly factor (UTP7) (1); Protein biosynthesis > ribosome biogenesis > small ribosomal subunit (SSU) > SSU processome > pre-40S ribosomal subunit nuclear assembly > assembly factor (UTP14) (1); Protein biosynthesis > ribosome biogenesis > small ribosomal subunit (SSU) > SSU processome > pre-40S ribosomal subunit nuclear assembly > assembly factor (UTP11) (2); Protein biosynthesis > ribosome biogenesis > small ribosomal subunit (SSU) > SSU processome > pre-40S ribosomal subunit nuclear assembly > assembly factor (NOC4) (1); Protein biosynthesis > ribosome biogenesis > small ribosomal subunit (SSU) > SSU processome > pre-40S ribosomal subunit nuclear assembly > assembly factor (SWA3/RH36) (1); Protein biosynthesis > ribosome biogenesis > small ribosomal subunit (SSU) > SSU processome > pre-40S ribosomal subunit nuclear assembly > assembly factor (FAP7) (2); Protein biosynthesis > ribosome biogenesis > small ribosomal subunit (SSU) > SSU processome > pre-40S ribosomal subunit nuclear assembly > UtpA module (4); Protein biosynthesis > ribosome biogenesis > small ribosomal subunit (SSU) > SSU processome > pre-40S ribosomal subunit nuclear assembly > UtpB module (7); Protein biosynthesis > ribosome biogenesis > small ribosomal subunit (SSU) > SSU processome > pre-40S ribosomal subunit nuclear assembly > UtpC module (2); Protein biosynthesis > ribosome biogenesis > small ribosomal subunit (SSU) > SSU processome > pre-40S ribosomal subunit nuclear assembly > assembly factor (ENP1) (1); Protein biosynthesis > ribosome biogenesis > small ribosomal subunit (SSU) > SSU processome > pre-40S ribosomal subunit nuclear assembly > assembly factor (UTP2/NOP14) (1); Protein biosynthesis > ribosome biogenesis > small ribosomal subunit (SSU) > SSU processome > pre-40S ribosomal subunit nuclear assembly > assembly factor (Sof1) (1); Protein biosynthesis > ribosome biogenesis > small ribosomal subunit (SSU) > SSU processome > pre-40S ribosomal subunit nuclear assembly > assembly factor (Rrp9/YAO1) (2); Protein biosynthesis > ribosome biogenesis > small ribosomal subunit (SSU) > SSU processome > pre-40S ribosomal subunit nuclear assembly > assembly factor (RRP5) (1)
